Oxidoreductases: acting on the CH-NH2 group of donors (EC 1.4) in the metabolic network seed_Seed224326_1 of Borreliella burgdorferi (strain ATCC 35210 / DSM 4680 / CIP 102532 / B31) (Borrelia burgdorferi)

- L-Glutamate:NADP+ oxidoreductase (transaminating) (rxn00085): NADP(+) + 2 L-glutamate <=> 2-oxoglutarate + NADPH + H(+) + L-glutamine [cytoplasm]. EC 1.4.1.13
